One subsystem of EMBL GEMs Paracoccus versutus DSM 582, a genome-scale metabolic model of Paracoccus versutus DSM 582: 7 reactions and 4 genes.
The model file names no subsystems; reactions are grouped by the subsystem or pathway that their identifiers have in BiGG, VMH, KEGG or MetaCyc, so a group may be only a fragment of its pathway.

- CoA + 4 H+ + O-Succinylbenzoyl-CoA <-> Succinyl-CoA + Benzoyl-CoA in the cytosol. Benzoylsuccinyl-CoA thiolase, no gene assigned.
- 4 H+ + Succinyl-CoA + Benzoate <-> Succinate + Benzoyl-CoA in the cytosol. Succinyl:benzoate CoA transferase, encoded by WP_036760598.1.
- 4-Hydroxybenzoate + Succinyl-CoA <-> Succinate + 4 hydroxybenoyl CoA in the cytosol. Succinyl:4-hydroxybenzoate CoA transferase, encoded by WP_036760598.1.
- H2O + NAD+ + Benzaldehyde -> 2 H+ + NADH + Benzoate in the cytosol. Benzaldehyde dehydrogenase (EC 1.2.1.29), encoded by WP_036761010.1.
- ATP + CoA + 4 H+ + Benzoate -> AMP + Diphosphate + Benzoyl-CoA in the cytosol. Benzoate CoA ligase (EC 6.2.1.25), encoded by WP_036757380.1.
- H2O + NAD+ + 4-Hydroxybenzaldehyde -> 4-Hydroxybenzoate + 2 H+ + NADH in the cytosol. VNDH 2 (EC 1.2.1.64), encoded by WP_036758834.1 or WP_036761010.1.
- 4-Hydroxybenzoate + ATP + CoA -> AMP + Diphosphate + 4 hydroxybenoyl CoA in the cytosol. 4-hydroxybenzoate--coenzyme A ligase (EC 6.2.1.27), encoded by WP_036757380.1.

Genes: WP_036757380.1, WP_036761010.1, WP_036760598.1, WP_036758834.1

Subsystem: Aromatic Compound degradation